A KEGG organism pathway
Organism: Ailuropoda melanoleuca (giant panda) (Eukaryotes > Animals > Mammals > Carnivora)
The steps and any description are KEGG's general ones. This genome's genes are matched to them by orthology.

Reactions:
- 2-Aminoethylphosphonate => CMP-2-aminoethylphosphonate. CTP + 2-Aminoethylphosphonate <=> Diphosphate + CMP-2-aminoethylphosphonate (R04247, EC 2.7.7.14). Catalysed by ethanolamine-phosphate cytidylyltransferase: PCYT2 (100470488).
- CMP-2-aminoethylphosphonate => Diacylglyceryl-2-aminoethylphosphonate. CMP-2-aminoethylphosphonate + 1,2-Diacyl-sn-glycerol <=> CMP + Diacylglyceryl-2-aminoethylphosphonate (R04920, EC 2.7.8.1). Catalysed by ethanolaminephosphotransferase: SELENOI (100469400); choline/ethanolamine phosphotransferase: CEPT1 (100473311).
- N-Trimethyl-2-aminoethylphosphonate => CMP-N-trimethyl-2-aminoethylphosphonate. CTP + N-Trimethyl-2-aminoethylphosphonate <=> Diphosphate + CMP-N-trimethyl-2-aminoethylphosphonate (R02590, EC 2.7.7.15). Catalysed by choline-phosphate cytidylyltransferase: PCYT1B (100465781), PCYT1A (100473355).
- CMP-N-trimethyl-2-aminoethylphosphonate => Diacylglyceryl-N-trimethyl-2-aminoethylphosphonate. CMP-N-trimethyl-2-aminoethylphosphonate + 1,2-Diacyl-sn-glycerol <=> CMP + Diacylglyceryl-N-trimethyl-2-aminoethylphosphonate (R04922, EC 2.7.8.2). Catalysed by diacylglycerol cholinephosphotransferase: CHPT1 (100484386); choline/ethanolamine phosphotransferase: CEPT1.

This pathway is Phosphonate and phosphinate metabolism - Ailuropoda melanoleuca (giant panda).
KEGG pathway aml00440
Class: Metabolism > Metabolism of other amino acids
